EMBL GEMs Mycobacterium fortuitum CT6: Murein Recycling
Organism: Mycobacterium fortuitum CT6
6 reactions and 4 genes.
The model file names no subsystems; reactions are grouped by the subsystem or pathway that their identifiers have in BiGG, VMH, KEGG or MetaCyc, so a group may be only a fragment of its pathway.

- D-Alanyl-D-alanine + H2O => 2 D-Alanine in the cytosol. D-alanine-D-alanine dipeptidase (EC 3.4.13.22), encoded by WP_054601195.1 or WP_054601613.1.
- D-Alanyl-D-alanine + H2O => 2 D-Alanine in the periplasm. D alanine D alanine dipeptidase (EC 3.4.13.22), no gene assigned.
- H2O + Two disacharide linked murein units, tripeptide crosslinked tetrapeptide (A2pm->D-ala) (middle of chain) => Two linked disacharide tetrapeptide and tripeptide murein units (uncrosslinked, middle of chain) in the periplasm. Murein D,D-endopeptidase (murein3px4p) (periplasm), encoded by dacB [WP_038565501_1].
- Two linked disacharide tetrapeptide and tripeptide murein units (uncrosslinked, middle of chain) => N-Acetyl-D-glucosamine(anhydrous)N-Acetylmuramyl-tripeptide + N-Acetyl-D-glucosamine(anhydrous)N-Acetylmuramyl-tetrapeptide in the periplasm. Murein lytic transglycosylase (murein4p3p) (periplasm), no gene assigned.
- N-Acetyl-D-glucosamine(anhydrous)N-Acetylmuramyl-tripeptide + H2O => L-alanine-D-glutamate-meso-2,6-diaminoheptanedioate + N-Acetyl-D-glucosamine(anhydrous)N-Acetylmuramic acid in the periplasm. N-Acetyl-D-glucosamine(anhydrous)N-Acetylmuramyl-tripeptide amidase (periplasm), encoded by WP_054604364.1.
- N-Acetyl-D-glucosamine(anhydrous)N-Acetylmuramyl-tetrapeptide + H2O => L-alanine-D-glutamate-meso-2,6-diaminoheptanedioate-D-alanine + N-Acetyl-D-glucosamine(anhydrous)N-Acetylmuramic acid in the periplasm. N-Acetyl-D-glucosamine(anhydrous)N-Acetylmuramyl-tetrapeptide amidase (periplasm), encoded by WP_054604364.1.